# Lysine degradation - Rickettsia parkeri
KEGG pathway rpp00310
Organism: Rickettsia parkeri (Prokaryotes > Bacteria > Alphaproteobacteria > Rickettsia)
Genes are placed on KEGG's reference pathway by orthology. The organism may not use every step.
Class: Metabolism > Amino acid metabolism

Reactions
* Acetoacetyl-CoA => Acetyl-CoA. 2 Acetyl-CoA <=> CoA + Acetoacetyl-CoA (R00238, EC 2.3.1.9). Catalysed by acetyl-CoA C-acetyltransferase: MC1_06330.
* [Dihydrolipoyllysine-residue succinyltransferase] S-glutaryldihydrolipoyllysine => Glutaryl-CoA. Glutaryl-CoA + Enzyme N6-(dihydrolipoyl)lysine <=> CoA + [Dihydrolipoyllysine-residue succinyltransferase] S-glutaryldihydrolipoyllysine (R02571, EC 2.3.1.61). Catalysed by 2-oxoglutarate dehydrogenase E2 component (dihydrolipoamide succinyltransferase): MC1_01285.
* Enzyme N6-(dihydrolipoyl)lysine => Enzyme N6-(lipoyl)lysine. Enzyme N6-(dihydrolipoyl)lysine + NAD+ <=> Enzyme N6-(lipoyl)lysine + NADH + H+ (R07618, EC 1.8.1.4). Catalysed by dihydrolipoyl dehydrogenase: MC1_04350, MC1_06830.
